Organism: Arabidopsis thaliana
Source: MapMan bin assignment (PLAZA 5.0)

Genes assigned to this bin (1):
- BTS (zinc finger protein-like protein)

MapMan bin: Nutrient uptake > metal homeostasis > iron > regulation > iron-binding sensor (HRZ/BRUTUS)
Identifier: 25.4.2.1.1
Parent bin: Nutrient uptake > metal homeostasis > iron > regulation
